# Protein biosynthesis > ribosome biogenesis > large ribosomal subunit (LSU) > LSU processome > pre-60S ribosomal subunit nuclear assembly > assembly factor (NOP4)

Organism: Chlamydomonas reinhardtii
Source: MapMan bin assignment (PLAZA 5.0)

Genes assigned to this bin (1):
- CHLRE_02g104650v5 (uncharacterized protein)

Identifier: 17.1.2.2.1.2
Parent bin: Protein biosynthesis > ribosome biogenesis > large ribosomal subunit (LSU) > LSU processome > pre-60S ribosomal subunit nuclear assembly
